AMP biosynthesis via salvage pathway in Enterococcus aquimarinus

Class: Purine metabolism. Proteins placed by automatic annotation (unreviewed entries).

Sub-pathway: AMP from ADP
Step 1 of 1: adenylate kinase (EC 2.7.4.3). Genes: adk (RU93_GL001077, A0A1L8QWK7), adk (RU93_GL000303, A0A1L8QXY9)
  AMP + ATP = 2 ADP [RHEA:12973]

Sub-pathway: AMP from adenine
Step 1 of 1: adenine phosphoribosyltransferase (EC 2.4.2.7). Genes: apt (RU93_GL000240, A0A1L8QXU3)
  AMP + diphosphate = 5-phospho-alpha-D-ribose 1-diphosphate + adenine [RHEA:16609]
